Molybdopterin biosynthesis in Setaria italica

Class: Cofactor biosynthesis. Proteins placed by automatic annotation (unreviewed entries).

Member: molybdopterin synthase (EC 2.8.1.12). Genes: LOC101786078 (K3YVS9)
  2 [molybdopterin-synthase sulfur-carrier protein]-C-terminal-Gly-aminoethanethioate + cyclic pyranopterin phosphate + H2O = molybdopterin + 2 [molybdopterin-synthase sulfur-carrier protein]-C-terminal Gly-Gly + 2 H(+) [RHEA:26333]
Member: molybdopterin molybdotransferase (EC 2.10.1.1); molybdopterin adenylyltransferase (EC 2.7.7.75). Genes: LOC101771834 (K3Z4E4)
  adenylyl-molybdopterin + molybdate = Mo-molybdopterin + AMP + H(+) [RHEA:35047]
  molybdopterin + ATP + H(+) = adenylyl-molybdopterin + diphosphate [RHEA:31331]
Member: cyclic pyranopterin monophosphate synthase (EC 4.6.1.17). Genes: LOC101763066 (K3YED8)
  (8S)-3',8-cyclo-7,8-dihydroguanosine 5'-triphosphate = cyclic pyranopterin phosphate + diphosphate [RHEA:49580]
Member: cyclic pyranopterin monophosphate synthase (EC 4.6.1.17); GTP 3',8-cyclase (EC 4.1.99.22). Genes: LOC101774775 (K3YI22)
  (8S)-3',8-cyclo-7,8-dihydroguanosine 5'-triphosphate = cyclic pyranopterin phosphate + diphosphate [RHEA:49580]
  GTP + AH2 + S-adenosyl-L-methionine = (8S)-3',8-cyclo-7,8-dihydroguanosine 5'-triphosphate + 5'-deoxyadenosine + L-methionine + A + H(+) [RHEA:49576]
Other members. Genes: LOC101763959 (K3YWY5)
